# Valine, leucine and isoleucine degradation - Flagellimonas marinaquae
KEGG pathway maqi00280
Organism: Flagellimonas marinaquae (Prokaryotes > Bacteria > Bacteroidota > Flagellimonas)
The steps and any description are KEGG's general ones. This genome's genes are matched to them by orthology.
Class: Metabolism > Amino acid metabolism

[Propanoyl-CoA metabolism, propanoyl-CoA => succinyl-CoA (module M00741, partly present)]
(1) Propanoyl-CoA => (S)-Methylmalonyl-CoA. ATP + Propanoyl-CoA + HCO3- <=> ADP + Orthophosphate + (S)-Methylmalonyl-CoA (R01859, EC 6.4.1.3). Catalysed by propionyl-CoA carboxylase beta subunit: LDL77_02845.
(2) (S)-Methylmalonyl-CoA <=> (R)-Methylmalonyl-CoA. (R)-Methylmalonyl-CoA <=> (S)-Methylmalonyl-CoA (R02765, EC 5.1.99.1). Catalysed by methylmalonyl-CoA/ethylmalonyl-CoA epimerase: mce (LDL77_08780).
(3) (R)-Methylmalonyl-CoA <=> Succinyl-CoA (R00833, EC 5.4.99.2). Catalysed by methylmalonyl-CoA mutase: LDL77_02870, scpA (LDL77_02875).

[Further reactions]
- L-Leucine <=> 4-Methyl-2-oxopentanoate. L-Leucine + 2-Oxoglutarate <=> 4-Methyl-2-oxopentanoate + L-Glutamate (R01090, EC 2.6.1.42). Catalysed by branched-chain amino acid aminotransferase: LDL77_03770, LDL77_17300.
- 4-Methyl-2-oxopentanoate + Thiamin diphosphate => 3-Methyl-1-hydroxybutyl-ThPP. 4-Methyl-2-oxopentanoate + Thiamin diphosphate <=> 3-Methyl-1-hydroxybutyl-ThPP + CO2 (R07601, EC 1.2.4.4). Catalysed by 2-oxoisovalerate dehydrogenase E1 component: LDL77_18525.
- 3-Methyl-1-hydroxybutyl-ThPP + Enzyme N6-(lipoyl)lysine <=> [Dihydrolipoyllysine-residue (2-methylpropanoyl)transferase] S-(3-methylbutanoyl)dihydrolipoyllysine + Thiamin diphosphate (R07602, EC 1.2.4.4). Catalysed by 2-oxoisovalerate dehydrogenase E1 component: LDL77_18525.
- Enzyme N6-(dihydrolipoyl)lysine => Enzyme N6-(lipoyl)lysine. Enzyme N6-(dihydrolipoyl)lysine + NAD+ <=> Enzyme N6-(lipoyl)lysine + NADH + H+ (R07618, EC 1.8.1.4). Catalysed by dihydrolipoyl dehydrogenase: lpdA (LDL77_01290), lpdA (LDL77_14455), lpdA (LDL77_18940).
- 3-Methylcrotonyl-CoA => 3-Methylglutaconyl-CoA. ATP + 3-Methylcrotonyl-CoA + HCO3- <=> ADP + Orthophosphate + 3-Methylglutaconyl-CoA (R04138, EC 6.4.1.4). Catalysed by 3-methylcrotonyl-CoA carboxylase beta subunit: LDL77_17530.
- (S)-3-Hydroxy-3-methylglutaryl-CoA => Acetoacetate. (S)-3-Hydroxy-3-methylglutaryl-CoA <=> Acetyl-CoA + Acetoacetate (R01360, EC 4.1.3.4). Catalysed by hydroxymethylglutaryl-CoA lyase: LDL77_03445.
- 3-Methyl-2-oxobutanoic acid + Thiamin diphosphate => 2-Methyl-1-hydroxypropyl-ThPP. 3-Methyl-2-oxobutanoic acid + Thiamin diphosphate <=> 2-Methyl-1-hydroxypropyl-ThPP + CO2 (R07599, EC 1.2.4.4). Catalysed by 2-oxoisovalerate dehydrogenase E1 component: LDL77_18525.
- 2-Methyl-1-hydroxypropyl-ThPP + Enzyme N6-(lipoyl)lysine <=> [Dihydrolipoyllysine-residue (2-methylpropanoyl)transferase] S-(2-methylpropanoyl)dihydrolipoyllysine + Thiamin diphosphate (R07600, EC 1.2.4.4). Catalysed by 2-oxoisovalerate dehydrogenase E1 component: LDL77_18525.
- (S)-3-Methyl-2-oxopentanoic acid + Thiamin diphosphate => 2-Methyl-1-hydroxybutyl-ThPP. (S)-3-Methyl-2-oxopentanoic acid + Thiamin diphosphate <=> 2-Methyl-1-hydroxybutyl-ThPP + CO2 (R07603, EC 1.2.4.4). Catalysed by 2-oxoisovalerate dehydrogenase E1 component: LDL77_18525.
- Enzyme N6-(lipoyl)lysine + 2-Methyl-1-hydroxybutyl-ThPP => [Dihydrolipoyllysine-residue (2-methylpropanoyl)transferase] S-(2-methylbutanoyl)dihydrolipoyllysine + Thiamin diphosphate. 2-Methyl-1-hydroxybutyl-ThPP + Enzyme N6-(lipoyl)lysine <=> [Dihydrolipoyllysine-residue (2-methylpropanoyl)transferase] S-(2-methylbutanoyl)dihydrolipoyllysine + Thiamin diphosphate (R07604, EC 1.2.4.4). Catalysed by 2-oxoisovalerate dehydrogenase E1 component: LDL77_18525.
- 2-Methylacetoacetyl-CoA => Propanoyl-CoA + Acetyl-CoA. Propanoyl-CoA + Acetyl-CoA <=> CoA + 2-Methylacetoacetyl-CoA (R00927, EC 2.3.1.16). Catalysed by acetyl-CoA acyltransferase: LDL77_00615.
- Acetyl-CoA <=> Acetoacetyl-CoA. 2 Acetyl-CoA <=> CoA + Acetoacetyl-CoA (R00238, EC 2.3.1.16, 2.3.1.9). Catalysed by acetyl-CoA C-acetyltransferase: LDL77_15385; acetyl-CoA acyltransferase: LDL77_00615.
- (S)-Methylmalonate semialdehyde => Methylmalonate. (S)-Methylmalonate semialdehyde + NAD+ + H2O <=> Methylmalonate + NADH + H+ (R03869, EC 1.2.1.3). Catalysed by aldehyde dehydrogenase (NAD+): LDL77_18365.
- Acetoacetate <=> Acetoacetyl-CoA. Succinyl-CoA + Acetoacetate <=> Succinate + Acetoacetyl-CoA (R00410, EC 2.8.3.5). Catalysed by 3-oxoacid CoA-transferase subunit A: LDL77_09375; 3-oxoacid CoA-transferase subunit B: LDL77_09380.
- L-Valine <=> 3-Methyl-2-oxobutanoic acid. L-Valine + 2-Oxoglutarate <=> 3-Methyl-2-oxobutanoic acid + L-Glutamate (R01214, EC 2.6.1.42). Catalysed by branched-chain amino acid aminotransferase: LDL77_03770, LDL77_17300.
- L-Isoleucine <=> (S)-3-Methyl-2-oxopentanoic acid. L-Isoleucine + 2-Oxoglutarate <=> (S)-3-Methyl-2-oxopentanoic acid + L-Glutamate (R02199, EC 2.6.1.42). Catalysed by branched-chain amino acid aminotransferase: LDL77_03770, LDL77_17300.
